Organism: Helianthus annuus
Source: MapMan bin assignment (PLAZA 5.0)

Component TRAPPC8/TRS85 (1):
HanXRQChr02g0053261

Component TRAPPC11 (1):
HanXRQChr09g0259071

Component TRAPPC12 (3):
HanXRQChr16g0527921, HanXRQChr15g0471711, HanXRQChr10g0288811

MapMan bin: Vesicle trafficking > post-Golgi trafficking > vesicle tethering > TRAPP-III-complex-specific components
Identifier: 22.3.4.7
Parent bin: Vesicle trafficking > post-Golgi trafficking > vesicle tethering
Child terms with annotated genes: Vesicle trafficking > post-Golgi trafficking > vesicle tethering > TRAPP-III-complex-specific components > component TRAPPC8/TRS85 (1); Vesicle trafficking > post-Golgi trafficking > vesicle tethering > TRAPP-III-complex-specific components > component TRAPPC11 (1); Vesicle trafficking > post-Golgi trafficking > vesicle tethering > TRAPP-III-complex-specific components > component TRAPPC12 (3)
